Cobalamine/B12 biosynthesis in Enhydrobacter bin 2004

Genome GCF_030246845.1 (Alphaproteobacteria); 19 of 24 orthologous groups present.

- CysG, Uroporphyrinogen-III C-methyltransferase (COG0007; EC 2.1.1.107): OJF58_RS06155 (WP_300782660.1, 253 aa), OJF58_RS10995 (WP_300784248.1, 362 aa), OJF58_RS25735 (WP_300780717.1, 446 aa)
- CobF, Precorrin-2 methylase (COG2243; EC 2.1.1.130): OJF58_RS03470 (WP_300781673.1, 255 aa), OJF58_RS06185 (WP_300782675.1, 252 aa)
- CobJ, Precorrin-3B methylase (COG1010; EC 2.1.1.131): OJF58_RS06180 (WP_300782673.1, 249 aa)
- CobM, Precorrin-4 methylase (COG2875; EC 2.1.1.133;EC 2.1.1.271): OJF58_RS06160 (WP_300782661.1, 253 aa)
- CobK, Precorrin-6x reductase (COG2099; EC 1.3.1.54): OJF58_RS06175 (WP_300782670.1, 260 aa)
- CobL, Precorrin-6B methylase 1 (COG2241; EC 2.1.1.132): OJF58_RS06170 (WP_300782667.1, 413 aa)
- CobL, Precorrin-6B methylase 2 (COG2242; EC 2.1.1.132): OJF58_RS02255 (WP_300781450.1, 341 aa), OJF58_RS06170 (WP_300782667.1, 413 aa), OJF58_RS07055 (WP_300783071.1, 322 aa)
- CobH, Precorrin-8X methylmutase CbiC/CobH (COG2082; EC 5.4.99.61): OJF58_RS06190 (WP_300782676.1, 209 aa)
- CobB, Cobyrinic acid a,c-diamide synthase (COG1797; EC 6.3.5.9;EC6.3.5.11): OJF58_RS06150 (WP_300782658.1, 431 aa)
- CobN, Cobalamin biosynthesis protein CobN, Mg-chelatase (COG1429; EC 6.6.1.2): OJF58_RS06200 (WP_300782681.1, 1099 aa)
- CobT2, Cobalamin biosynthesis cobaltochelatase CobT subunit (COG4547; EC 6.6.1.2): OJF58_RS13740 (WP_300778180.1, 634 aa)
- BtuR, ATP:corrinoid adenosyltransferase (COG2109; EC 2.5.1.17): OJF58_RS06220 (WP_300782691.1, 203 aa)
- PduO, Cob(II)alamin adenosyltransferase (COG2096; EC 2.5.1.17): OJF58_RS26255 (WP_300780843.1, 195 aa)
- CobQ, Cobyric acid synthase (COG1492; EC 6.3.5.10): OJF58_RS06225 (WP_300782693.1, 490 aa)
- CbiB, Cobalamin biosynthesis protein CobD/CbiB (COG1270; EC 6.3.1.10): OJF58_RS06230 (WP_300782695.1, 325 aa)
- CobU, Adenosyl cobinamide kinase/adenosyl cobinamide phosphate guanylyltransferase (COG2087; EC 2.7.7.62;EC 2.7.1.156): OJF58_RS08980 (WP_300783644.1, 189 aa)
- CobS, Cobalamin synthase CobS (adenosylcobinamide-GDP ribazoletransferase) (COG0368; EC 2.7.8.26): OJF58_RS08995 (WP_300783649.1, 271 aa)
- CbiG, Cobalt-precorrin 5A hydrolase (COG2073; EC 3.7.1.12): OJF58_RS06165 (WP_300782664.1, 127 aa)
- CobT, NaMN:DMB phosphoribosyltransferase (COG2038; EC 2.4.2.21): OJF58_RS09000 (WP_300783650.1, 341 aa)
Not found in this genome: CobY (COG2266), CbiK (COG4822), SirB (COG2138), CbiD (COG1903), CbiZ (COG1865)
